Vesicle trafficking > exocytic trafficking > Exocyst complex > component SEC10
Allium sativum, MapMan bin assignment (PLAZA 5.0)

Identifier: 22.5.1.6
Parent bin: Vesicle trafficking > exocytic trafficking > Exocyst complex

Genes assigned to this bin (4):
Asa0G01090, Asa3G03728, Asa4G02620, Asa6G03279
